TRNA-queuosine biosynthesis in Cohnella herbarum

Class: tRNA modification. Proteins placed by automatic annotation (unreviewed entries).

Member: tRNA-guanosine(34) preQ1 transglycosylase (EC 2.4.2.29). Genes: tgt (HH215_00560, A0A7Z2ZK76)
  7-aminomethyl-7-carbaguanine + guanosine(34) in tRNA = 7-aminomethyl-7-carbaguanosine(34) in tRNA + guanine [RHEA:24104]
Member: S-adenosylmethionine:tRNA ribosyltransferase-isomerase (EC 2.4.99.17). Genes: queA (HH215_00550, A0A7Z2ZJI0)
  7-aminomethyl-7-carbaguanosine(34) in tRNA + S-adenosyl-L-methionine = epoxyqueuosine(34) in tRNA + adenine + L-methionine + 2 H(+) [RHEA:32155]
